Thiamine biosynthesis in Sulfuricurvum kujiense DSM 16994

Genome GCF_000183725.1 (Campylobacterota); 6 of 11 orthologous groups present.

- ThiC, 4-amino-2-methyl-5-hydroxymethylpyrimidine (HMP) synthase ThiC (COG0422; EC 4.1.99.17): SULKU_RS03310 (WP_013459519.1, 458 aa)
- ThiS, Sulfur carrier protein ThiS (COG2104): SULKU_RS08060 (WP_013460460.1, 66 aa)
- ThiE, Thiamine monophosphate synthase (COG0352; EC 2.5.1.3): SULKU_RS04180 (WP_013459684.1, 183 aa), SULKU_RS05695 (WP_013459990.1, 185 aa)
- ThiG, Thiazole synthase ThiGH, ThiG subunit (COG2022; EC 2.8.1.10): SULKU_RS00705 (WP_013458999.1, 258 aa)
- ThiH, 2-iminoacetate synthase ThiH (COG1060; EC 4.1.99.19): SULKU_RS01610 (WP_013459179.1, 348 aa), SULKU_RS03345 (WP_013459526.1, 353 aa)
- ThiL, Thiamine monophosphate kinase (COG0611; EC 2.7.4.16): SULKU_RS07925 (WP_013460431.1, 274 aa)
Not found in this genome: ThiD (COG0351), ThiI (COG0301), ThiM (COG2145), ThiN (COG1564), ThiR (COG1992)
